Carbohydrate-active enzymes of one genome, by CAZy family (locus or protein name [GenBank protein]).
Glycoside Hydrolases (GH) in 66 proteins; GlycosylTransferases (GT) in 27 proteins; Carbohydrate Esterases (CE) in 5 proteins; Carbohydrate-Binding Modules (CBM) in 12 proteins

GH1
  BKKJ1_2040 [QGM63543.1]
  BKKJ1_0077 [QGM61603.1]
GH2
  BKKJ1_2067 [QGM63570.1]
  BKKJ1_0081 [QGM61607.1]
  BKKJ1_1958 (fragment) [QGM63464.1]
  BKKJ1_1980 [QGM63485.1]
GH3
  BKKJ1_1655 [QGM63169.1]
  BKKJ1_1659 [QGM63173.1]
  BKKJ1_2087 [QGM63589.1]
  BKKJ1_2030 [QGM63534.1]
  BKKJ1_0704 [QGM62224.1]
GH5
  BKKJ1_1665 [QGM63179.1]
  BKKJ1_1663 [QGM63177.1]
GH8
  BKKJ1_0324 [QGM61848.1]
  BKKJ1_1110 [QGM62628.1]
GH10+CBM9
  BKKJ1_1109 [QGM62627.1]
GH13
  BKKJ1_0066 [QGM61592.1]
  BKKJ1_2014 [QGM63518.1]
  BKKJ1_2005 [QGM63510.1]
  BKKJ1_0064 [QGM61590.1]
  BKKJ1_1857 [QGM63367.1]
GH18+CBM5
  BKKJ1_1970 [QGM63476.1]
GH20
  BKKJ1_1975 [QGM63481.1]
GH23
  BKKJ1_1452 [QGM62967.1]
GH25+CBM13+CBM13+CBM13
  BKKJ1_1928 [QGM63437.1]
GH25+CBM50+CBM50
  BKKJ1_0841 [QGM62361.1]
GH27
  BKKJ1_1944 [QGM63451.1]
GH29
  BKKJ1_1887 [QGM63397.1]
  BKKJ1_2070 [QGM63573.1]
GH30
  BKKJ1_1669 [QGM63183.1]
GH31
  BKKJ1_2041 [QGM63544.1]
  BKKJ1_1748 [QGM63260.1]
GH32
  BKKJ1_1609 [QGM63123.1]
  BKKJ1_1721 [QGM63234.1]
GH35
  BKKJ1_1813 [QGM63324.1]
GH36
  BKKJ1_2022 [QGM63526.1]
  BKKJ1_1953 [QGM63459.1]
GH38
  BKKJ1_1693 [QGM63207.1]
GH42
  BKKJ1_0499 [QGM62022.1]
  BKKJ1_1672 [QGM63186.1]
  BKKJ1_1812 [QGM63323.1]
GH43
  BKKJ1_0160 [QGM61684.1]
  BKKJ1_0151 [QGM61675.1]
  BKKJ1_0450 [QGM61973.1]
  BKKJ1_0155 [QGM61679.1]
  BKKJ1_0153 [QGM61677.1]
  BKKJ1_1946 [QGM63453.1]
  BKKJ1_0315 [QGM61839.1]
  BKKJ1_0152 [QGM61676.1]
GH43+CBM91
  BKKJ1_0321 [QGM61845.1]
  BKKJ1_0325 [QGM61849.1]
  BKKJ1_1664 [QGM63178.1]
  BKKJ1_0455 [QGM61978.1]
GH51
  BKKJ1_1666 [QGM63180.1]
  BKKJ1_1943 [QGM63450.1]
GH77
  BKKJ1_1996 [QGM63501.1]
  BKKJ1_0332 [QGM61856.1]
GH95
  BKKJ1_2069 [QGM63572.1]
GH120
  BKKJ1_0323 [QGM61847.1]
GH127
  BKKJ1_1956 [QGM63462.1]
GH146
  BKKJ1_0159 [QGM61683.1]
GH172
  BKKJ1_1964 [QGM63470.1]
GHnc
  BKKJ1_1744 [QGM63256.1]
GT2
  BKKJ1_1778 [QGM63290.1]
  BKKJ1_0116 [QGM61640.1]
  BKKJ1_0430 [QGM61953.1]
  BKKJ1_1969 [QGM63475.1]
  BKKJ1_0432 [QGM61955.1]
  BKKJ1_1922 [QGM63431.1]
  BKKJ1_1927 [QGM63436.1]
  BKKJ1_1353 [QGM62871.1]
GT2+GT111+GT8
  BKKJ1_1923 [QGM63432.1]
GT4
  BKKJ1_0983 [QGM62502.1]
  BKKJ1_0562 [QGM62084.1]
  BKKJ1_1781 [QGM63293.1]
  BKKJ1_1780 [QGM63292.1]
  BKKJ1_0422 (fragment) [QGM61945.1]
  BKKJ1_0423 (fragment) [QGM61946.1]
GT14
  BKKJ1_1774 [QGM63286.1]
GT28
  BKKJ1_1563 [QGM63077.1]
GT35
  BKKJ1_0025 [QGM61551.1]
GT51
  BKKJ1_0161 [QGM61685.1]
  BKKJ1_1732 [QGM63245.1]
GT111+GT8
  BKKJ1_1919 [QGM63428.1]
GT119
  BKKJ1_1564 [QGM63078.1]
  BKKJ1_0036 [QGM61562.1]
GTnc
  BKKJ1_0859 [QGM62379.1]
CE2
  BKKJ1_0076 [QGM61602.1]
CE9
  BKKJ1_1973 [QGM63479.1]
CE20
  BKKJ1_0456 (fragment) [QGM61979.1]
  BKKJ1_1107 [QGM62625.1]
  BKKJ1_0457 (fragment) [QGM61980.1]
CBM48+GH13
  BKKJ1_0894 [QGM62414.1]
  BKKJ1_0335 [QGM61859.1]
  BKKJ1_0866 [QGM62386.1]
CBM50
  BKKJ1_0897 [QGM62417.1]

This is Bifidobacterium catenulatum subsp. kashiwanohense APCKJ1.